Pyruvate fermentation in Streptomyces turgidiscabies Car8

Class: Fermentation. Proteins placed by automatic annotation (unreviewed entries).

Sub-pathway: formate from pyruvate
Step 1 of 1: formate C-acetyltransferase (EC 2.3.1.54). Genes: pflB (STRTUCAR8_08231, L7FEP3)
  formate + acetyl-CoA = pyruvate + CoA [RHEA:11844]
